MapMan bin: Photosynthesis > photorespiration > glycolate oxidase
Species: Arabidopsis thaliana
Database: MapMan bin assignment (MapMan store resource 532)
Identifier: 1.3.2
Parent bin: Photosynthesis > photorespiration

Genes assigned to this bin (3):
- GOX1 (Aldolase-type TIM barrel family protein)
- GOX2 (Aldolase-type TIM barrel family protein)
- GOX3 (Aldolase-type TIM barrel family protein)
